TRNA-queuosine biosynthesis in Moritella marina ATCC 15381

Class: tRNA modification. Proteins placed by automatic annotation (unreviewed entries).

Member: preQ1 synthase (EC 1.7.1.13). Genes: queF (FR932_20710, A0A5J6WUI0)
  7-aminomethyl-7-carbaguanine + 2 NADP(+) = 7-cyano-7-carbaguanine + 2 NADPH + 3 H(+) [RHEA:13409]
Member: tRNA-guanosine(34) preQ1 transglycosylase (EC 2.4.2.29). Genes: tgt (FR932_13885, A0A5J6WPM6)
  7-aminomethyl-7-carbaguanine + guanosine(34) in tRNA = 7-aminomethyl-7-carbaguanosine(34) in tRNA + guanine [RHEA:24104]
Member: S-adenosylmethionine:tRNA ribosyltransferase-isomerase (EC 2.4.99.17). Genes: queA (FR932_13890, A0A5J6WL27)
  7-aminomethyl-7-carbaguanosine(34) in tRNA + S-adenosyl-L-methionine = epoxyqueuosine(34) in tRNA + adenine + L-methionine + 2 H(+) [RHEA:32155]
Member: epoxyqueuosine reductase (EC 1.17.99.6). Genes: queG (FR932_15695, A0A5J6WM18)
  epoxyqueuosine(34) in tRNA + AH2 = queuosine(34) in tRNA + A + H2O [RHEA:32159]
